Organism: Arabidopsis thaliana
Source: MapMan bin assignment (Mercator4 X4, Ensembl Plants 39)

1 transferase transferring one-carbon group (44):
AT5G37170 AT2G14060 AT5G38780 CCoAOMT1 AT1G33030 AT4G35160 AT1G66720 AT4G26460 AT4G35150 AT5G37990 AT4G36470 AT1G62900 AT1G77520 AT5G38100 NAMT1 AT1G63140 IGMT1 ATSTE14B AT1G68040 AT5G66430 AT5G65860 AT5G38020 PRMT7 IGMT5 STE14A
AT1G77530 IGMT2 AT5G53810 PXMT1 AT3G21950 IGMT4 AT3G07670 CCOAMT AT3G44840 AT3G56330 AT5G37970 AT1G51990 AT1G66690 AT1G15125 FAMT AT3G44870 AT5G04380 IAMT1 IGMT3

Transferase transferring aldehyde or ketonic group (1):
AT1G12230

3 acyltransferase (43):
AACT1 AT1G03390 AT1G24420 AT1G24430 AT1G27480 AT1G27620 AT1G31490 AT1G32910 AT1G78990 AT2G25150 AT2G39980 AT3G26040 AT3G29635 AT3G29680 AT3G29720 AT3G30280 AT3G47170 AT3G50270 AT3G50280 AT3G50290 AT3G50300 AT4G15390 AT4G29250 AT5G02890 AT5G07080
AT5G16410 AT5G17540 AT5G23970 AT5G39080 AT5G39090 AT5G42830 AT5G47950 AT5G47980 AT5G57840 AT5G67150 AT5MAT BAT1 BIA1 CHAT GLC PDAT PMAT1 PMAT2

4 glycosyltransferase (124):
- AT1G01390 (UDP-Glycosyltransferase superfamily protein)
- AT1G05675 (UDP-Glycosyltransferase superfamily protein)
- AT1G06000 (UDP-Glycosyltransferase superfamily protein)
- AT1G10400 (UDP-Glycosyltransferase superfamily protein)
- AT1G50580 (UDP-Glycosyltransferase superfamily protein)
- AT1G61050 (alpha 1,4-glycosyltransferase family protein)
- AT1G64910 (UDP-Glycosyltransferase superfamily protein)
- AT1G64920 (UDP-Glycosyltransferase superfamily protein)
- AT2G16890 (UDP-Glycosyltransferase superfamily protein)
- AT2G18560 (UDP-Glycosyltransferase superfamily protein)
- AT2G18570 (UDP-Glycosyltransferase superfamily protein)
- AT2G22590 (UDP-Glycosyltransferase superfamily protein)
- AT2G22930 (UDP-Glycosyltransferase superfamily protein)
- AT2G23210 (UDP-Glycosyltransferase superfamily protein)
- AT2G28080 (UDP-Glycosyltransferase superfamily protein)
- AT2G29710 (UDP-Glycosyltransferase superfamily protein)
- AT2G30150 (UDP-Glycosyltransferase superfamily protein)
- AT2G36770 (UDP-Glycosyltransferase superfamily protein)
- AT2G36780 (UDP-Glycosyltransferase superfamily protein)
- AT2G36970 (UDP-Glycosyltransferase superfamily protein)
- AT2G38150 (alpha 1,4-glycosyltransferase family protein)
- AT2G38152 (alpha 1,4-glycosyltransferase family protein)
- AT3G02100 (UDP-Glycosyltransferase superfamily protein)
- AT3G09020 (alpha 1,4-glycosyltransferase family protein)
- AT3G22250 (UDP-Glycosyltransferase superfamily protein)
- AT3G29630 (UDP-Glycosyltransferase superfamily protein)
- AT3G46650 (UDP-Glycosyltransferase superfamily protein)
- AT3G46680 (UDP-Glycosyltransferase superfamily protein)
- AT3G46690 (UDP-Glycosyltransferase superfamily protein)
- AT3G46700 (UDP-Glycosyltransferase superfamily protein)
- AT3G46720 (UDP-Glycosyltransferase superfamily protein)
- AT3G55700 (UDP-Glycosyltransferase superfamily protein)
- AT3G55710 (UDP-Glycosyltransferase superfamily protein)
- AT4G09500 (UDP-Glycosyltransferase superfamily protein)
- AT4G14090 (UDP-Glycosyltransferase superfamily protein)
- AT4G19900 (alpha 1,4-glycosyltransferase family protein)
- AT4G27560 (UDP-Glycosyltransferase superfamily protein)
- AT4G27570 (UDP-Glycosyltransferase superfamily protein)
- AT4G36770 (UDP-Glycosyltransferase superfamily protein)
- AT5G01250 (alpha 1,4-glycosyltransferase family protein)
- AT5G05880 (UDP-Glycosyltransferase superfamily protein)
- AT5G05890 (UDP-Glycosyltransferase superfamily protein)
- AT5G05900 (UDP-Glycosyltransferase superfamily protein)
- AT5G12890 (UDP-Glycosyltransferase superfamily protein)
- AT5G14860 (UDP-Glycosyltransferase superfamily protein)
- AT5G37950 (UDP-Glycosyltransferase superfamily protein)
- AT5G38010 (UDP-Glycosyltransferase superfamily protein)
- AT5G38040 (UDP-Glycosyltransferase superfamily protein)
- AT5G49690 (UDP-Glycosyltransferase superfamily protein)
- AT5G53990 (UDP-Glycosyltransferase superfamily protein)
- AT5G54010 (UDP-Glycosyltransferase superfamily protein)
- AT5G65550 (UDP-Glycosyltransferase superfamily protein)
- ATTPS6 (UDP-Glycosyltransferase / trehalose-phosphatase family protein)
- DOGT1 (don-glucosyltransferase 1)
- EXGT-A3 (endoxyloglucan transferase A3)
- GT72B1 (UDP-Glycosyltransferase superfamily protein)
- IAGLU (indole-3-acetate beta-D-glucosyltransferase)
- TCH4 (Xyloglucan endotransglucosylase/hydrolase family protein)
- TPS10
- TPS5 (trehalose phosphatase/synthase 5)
- TPS7 (trehalose-phosphatase/synthase 7)
- TPS8 (trehalose-6-phosphatase synthase S8)
- UF3GT (UDP-glucose:flavonoid 3-o-glucosyltransferase)
- UGT71C1 (UDP-glucosyl transferase 71C1)
- UGT71C2 (UDP-glucosyl transferase 71C2)
- UGT71C3 (UDP-glucosyl transferase 71C3)
- UGT71C4 (UDP-glucosyl transferase 71C4)
- UGT71C5 (UDP-glucosyl transferase 71C5)
- UGT71D1 (UDP-glucosyl transferase 71D1)
- UGT72B3 (UDP-glucosyl transferase 72B3)
- UGT73B2 (UDP-glucosyltransferase 73B2)
- UGT73C1 (UDP-glucosyl transferase 73C1)
- UGT73C2 (UDP-glucosyl transferase 73C2)
- UGT73C6 (UDP-glucosyl transferase 73C6)
- UGT73C7 (UDP-glucosyl transferase 73C7)
- UGT73D1 (UDP-glucosyl transferase 73D1)
- UGT74D1 (UDP-glucosyl transferase 74D1)
- UGT74E2 (Uridine diphosphate glycosyltransferase 74E2)
- UGT75B1 (UDP-glucosyltransferase 75B1)
- UGT75B2 (UDP-glucosyl transferase 75B2)
- UGT76B1 (UDP-Glycosyltransferase superfamily protein)
- UGT76C1 (UDP-glucosyl transferase 76C1)
- UGT76C2 (UDP-glucosyl transferase 76C2)
- UGT76D1 (UDP-glucosyl transferase 76D1)
- UGT76E1 (UDP-glucosyl transferase 76E1)
- UGT76E11 (UDP-glucosyl transferase 76E11)
- UGT76E12 (UDP-glucosyl transferase 76E12)
- UGT76E2 (UDP-glucosyl transferase 76E2)
- UGT84A1 (UDP-Glycosyltransferase superfamily protein)
- UGT84A2 (UDP-Glycosyltransferase superfamily protein)
- UGT84A3 (UDP-Glycosyltransferase superfamily protein)
- UGT84A4 (UDP-Glycosyltransferase superfamily protein)
- UGT84B1 (UDP-glucosyl transferase 84B1)
- UGT84B2 (UDP-glucosyl transferase 84B2)
- UGT85A1 (UDP-Glycosyltransferase superfamily protein)
- UGT85A2 (UDP-glucosyl transferase 85A2)
- UGT85A3 (UDP-glucosyl transferase 85A3)
- UGT85A4 (UDP-glucosyl transferase 85A4)
- UGT85A5 (UDP-glucosyl transferase 85A5)
- UGT85A7 (UDP-glucosyl transferase 85A7)
- UGT87A2 (UDP-Glycosyltransferase superfamily protein)
- UGT88A1 (UDP-glucosyl transferase 88A1)
- XTH10 (xyloglucan endotransglucosylase/hydrolase 10)
- XTH11 (xyloglucan endotransglucosylase/hydrolase 11)
- XTH12 (xyloglucan endotransglucosylase/hydrolase 12)
- XTH13 (xyloglucan endotransglucosylase/hydrolase 13)
- XTH14 (xyloglucan endotransglucosylase/hydrolase 14)
- XTH15 (xyloglucan endotransglucosylase/hydrolase 15)
- XTH17 (xyloglucan endotransglucosylase/hydrolase 17)
- XTH18 (xyloglucan endotransglucosylase/hydrolase 18)
- XTH19 (xyloglucan endotransglucosylase/hydrolase 19)
- XTH2 (xyloglucan endotransglucosylase/hydrolase 2)
- XTH20 (xyloglucan endotransglucosylase/hydrolase 20)
- XTH21 (xyloglucan endotransglucosylase/hydrolase 21)
- XTH24 (xyloglucan endotransglucosylase/hydrolase 24)
- XTH26 (xyloglucan endotransglucosylase/hydrolase 26)
- XTH28 (xyloglucan endotransglucosylase/hydrolase 28)
- XTH29 (xyloglucan endotransglucosylase/hydrolase 29)
- XTH3 (xyloglucan endotransglucosylase/hydrolase 3)
- XTH32 (xyloglucan endotransglucosylase/hydrolase 32)
- XTH33 (xyloglucan:xyloglucosyl transferase 33)
- XTH4 (xyloglucan endotransglucosylase/hydrolase 4)
- XTH5 (xyloglucan endotransglucosylase/hydrolase 5)
- XTH9 (xyloglucan endotransglucosylase/hydrolase 9)

5 transferase transferring alkyl or aryl group, other than methyl group (9):
- CYSC1 (cysteine synthase C1)
- CYSD1 (cysteine synthase D1)
- CYSD2 (cysteine synthase D2)
- DES1 (L-cysteine desulfhydrase 1)
- ERA1 (Prenyltransferase family protein)
- IPT2 (tRNAisopentenyltransferase 2)
- IPT9 (isopentenyltransferase 9)
- OASA2 (O-acetylserine (thiol) lyase (OAS-TL) isoform A2)
- SPDS1 (spermidine synthase)

6 transferase transferring nitrogenous group (11):
- AGT2 (alanine:glyoxylate aminotransferase 2)
- AGT3 (alanine:glyoxylate aminotransferase 3)
- ALAAT2 (alanine aminotransferase 2)
- AT4G23590 (Tyrosine transaminase family protein)
- AT4G28410 (Tyrosine transaminase family protein)
- AT4G28420 (Tyrosine transaminase family protein)
- AT5G36160 (Tyrosine transaminase family protein)
- CORI3 (Tyrosine transaminase family protein)
- PYD4 (PYRIMIDINE 4)
- SUR1 (Tyrosine transaminase family protein)
- TAT3 (tyrosine aminotransferase 3)

7 transferase transferring phosphorus-containing group (210):
AP4.3A, APK1A, ARCK1, AT1G04210, AT1G04700, AT1G05700, AT1G07550, AT1G07560, AT1G10900, AT1G17230, AT1G17410, AT1G21245, AT1G22100, AT1G22660, AT1G26970, AT1G28390, AT1G29730, AT1G36005, AT1G48430, AT1G49100, AT1G51040, AT1G51620, AT1G51790, AT1G51805, AT1G51810,
AT1G51820, AT1G51830, AT1G51850, AT1G51860, AT1G51870, AT1G51890, AT1G51910, AT1G54820, AT1G58643, AT1G58936, AT1G59171, AT1G59312, AT1G60890, AT1G61430, AT1G65190, AT1G65250, AT1G66460, AT1G66910, AT1G66920, AT1G66930, AT1G67000, AT1G67470, AT1G67520, AT1G70740, AT1G78530,
AT1G79570, AT1G80640, AT2G02780, AT2G04300, AT2G04650, AT2G05060, AT2G14440, AT2G14510, AT2G16790, AT2G18530, AT2G19210, AT2G19230, AT2G20050, AT2G28590, AT2G28960, AT2G28970, AT2G28990, AT2G29000, AT2G34290, AT2G35390, AT2G40500, AT2G40560, AT2G40580, AT2G41910, AT2G41920,
AT2G41930, AT2G41970, AT2G42550, AT2G42640, AT2G42960, AT2G43930, AT2G44530, AT3G01310, AT3G21340, AT3G21450, AT3G44610, AT3G45670, AT3G45790, AT3G45920, AT3G46140, AT3G46160, AT3G46340, AT3G46355, AT3G46370, AT3G46400, AT3G46410, AT3G46420, AT3G51990, AT3G52530, AT3G52990,
AT3G57700, AT3G57710, AT3G57720, AT3G57730, AT3G57740, AT3G57750, AT3G57770, AT3G57830, AT3G58760, AT3G63340, AT4G00960, AT4G01595, AT4G03175, AT4G04632, AT4G08170, AT4G11900, AT4G13190, AT4G20450, AT4G29450, AT4G29990, AT4G32000, AT4G33770, AT4G35030, AT5G07140, AT5G11400,
AT5G11410, AT5G12090, AT5G15070, AT5G16900, AT5G18200, AT5G18525, AT5G22050, AT5G23170, AT5G23600, AT5G25440, AT5G27510, AT5G27790, AT5G37790, AT5G38240, AT5G38250, AT5G38260, AT5G39390, AT5G40540, AT5G41680, AT5G57565, AT5G58520, AT5G59650, AT5G59660, AT5G59670, AT5G59680,
AT5G60080, AT5G60090, ATMRK1, ATPI4K ALPHA, AUR2, CDKB1;2, CES101, CIPK21, CRK, CRK20, CRN, dNK, emb1067, FAB1A, FAB1B, FAB1C, FAB1D, FRK1, IOS1, IPK1, IPK2a, IPK2BETA, ITPK1, ITPK4, MAP3KA,
MAPKKK6, MEE39, MEKK3, NADK1, NADK2, PERK10, PERK12, PERK15, PERK4, PI-4KBETA1, PI-4KBETA2, PIP5K2, PIP5K3, PIP5K4, PIP5K5, PIP5K6, PIP5K9, PIPK10, PIPK11, PRK4, PRS2, RBK1, RHS16, RHS6, RK1,
RK2, RK3, RKF1, RLK4, SNC4, SPHK1, SRF1, SRF7, SUB, WAK3

8 transferase transferring sulfur-containing group (14):
AT3G51210, AT2G03770, AT5G43690, AT2G27570, AT4G26280, SOT7, ST2A, ST4A, AT3G45080, AT3G45070, ST4B, AT2G03750, ST2B, ST4C

MapMan bin: Enzyme classification > EC_2 transferases
Identifier: 50.2
Parent bin: Enzyme classification
Child terms with annotated genes: Enzyme classification > EC_2 transferases > EC_2 > 1 transferase transferring one-carbon group (44); Enzyme classification > EC_2 transferases > EC_2 > 2 transferase transferring aldehyde or ketonic group (1); Enzyme classification > EC_2 transferases > EC_2 > 3 acyltransferase (43); Enzyme classification > EC_2 transferases > EC_2 > 4 glycosyltransferase (124); Enzyme classification > EC_2 transferases > EC_2 > 5 transferase transferring alkyl or aryl group, other than methyl group (9); Enzyme classification > EC_2 transferases > EC_2 > 6 transferase transferring nitrogenous group (11); Enzyme classification > EC_2 transferases > EC_2 > 7 transferase transferring phosphorus-containing group (210); Enzyme classification > EC_2 transferases > EC_2 > 8 transferase transferring sulfur-containing group (14)
